Polypeptide chain elongation in Lobosporangium transversale

Class: Protein biosynthesis. Proteins placed by automatic annotation (unreviewed entries).

Member. Genes: BCR41DRAFT_386315 (A0A1Y2GNX2), BCR41DRAFT_383464 (A0A1Y2H114), BCR41DRAFT_418650 (A0A1Y2H3G1)
  ATP + H2O = ADP + phosphate + H(+) [RHEA:13065]
Other members. Genes: MEF1 (BCR41DRAFT_356869, A0A1Y2GIU4)
